Bacterial chemotaxis - Xanthomonas oryzae pv. oryzicola BLS256
KEGG pathway xor02030
Organism: Xanthomonas oryzae pv. oryzicola BLS256 (Prokaryotes > Bacteria > other Gammaproteobacteria > Xanthomonas)
Genes are placed on KEGG's reference pathway by orthology. The organism may not use every step.
Class: Cellular Processes > Cell motility

## Interactions and regulation (reference wiring, genes placed by orthology)
  Key: -> activation, -| inhibition, => induced expression, =| repressed expression, --- binding, -+- dissociation, ..> indirect effect, -/- lost interaction, ... state change.
  XOC_1593 [cheA]/XOC_2303 [cheA]/XOC_2326 [cheA] -> XOC_2304 [cheY]/XOC_2328 [cheY]; XOC_1588 [cheB]/XOC_2278 [cheB]/XOC_4001 [cheBR]; XOC_2387 [cheV] (phosphorylation)
  XOC_1588 [cheB]/XOC_2278 [cheB]/XOC_4001 [cheBR] -> XOC_0668 [mcp] group (XOC_0668 [mcp], XOC_1592 [mcp], XOC_2048 [mcp], XOC_2282 [mcp], XOC_2286 [mcp], XOC_2287 [mcp], XOC_2289 [mcp], XOC_2290 [mcp], XOC_2291 [mcp], XOC_2293 [mcp], XOC_2294 [mcp], XOC_2295 [mcp], XOC_2297 [mcp], XOC_2300 [mcp], XOC_2399 [mcp], XOC_2669 [mcp], XOC_2854 [mcp], XOC_3493 [mcp]) (demethylation, inhibition)
  XOC_0668 [mcp] group -> the complex of XOC_1591 [cheW] group (XOC_1591 [cheW], XOC_2049 [cheW], XOC_2284 [cheW], XOC_2306 [cheW]) + XOC_1593 [cheA]/XOC_2303 [cheA]/XOC_2326 [cheA]
  XOC_2304 [cheY]/XOC_2328 [cheY] ..> the complex of XOC_2344 [fliN] + fliM + fliG
  the complex of XOC_2344 [fliN] + fliM + fliG ..> the complex of XOC_2309 [motA]/XOC_3964 [motA] + XOC_2308 [motB]/XOC_3965 [motB]
  XOC_2279 [cheD] -> XOC_0668 [mcp] group
  cheR/XOC_2280 [cheR]/XOC_4001 [cheBR] -> XOC_0668 [mcp] group (methylation, inhibition)
  XOC_2327 [cheZ] -| XOC_2304 [cheY]/XOC_2328 [cheY] (dephosphorylation)
  XOC_2344 [fliN] -| XOC_2304 [cheY]/XOC_2328 [cheY] (dephosphorylation)

## Genes
  XOC_0668: chemotaxis protein [K03406]
  XOC_1592: chemotaxis protein [K03406]
  XOC_2048: methyl-accepting chemotaxis protein [K03406]
  XOC_2282: methyl-accepting chemotaxis protein [K03406]
  XOC_2286: chemotaxis protein [K03406]
  XOC_2287: methyl-accepting chemotaxis protein [K03406]
  XOC_2289: methyl-accepting chemotaxis protein [K03406]
  XOC_2290: methyl-accepting chemotaxis protein [K03406]
  XOC_2291: chemotaxis protein [K03406]
  XOC_2293: chemotaxis protein [K03406]
  XOC_2294: chemotaxis protein [K03406]
  XOC_2295: chemotaxis protein [K03406]
  XOC_2297: methyl-accepting chemotaxis protein [K03406]
  XOC_2300: methyl-accepting chemotaxis protein [K03406]
  XOC_2399: methyl-accepting chemotaxis protein [K03406]
  XOC_2669: methyl-accepting chemotaxis protein [K03406]
  XOC_2854: methyl-accepting chemotaxis protein [K03406]
  XOC_3493: chemotaxis protein [K03406]
  XOC_1593: two-component system sensor protein [K03407; EC 2.7.13.3]
  XOC_2303: two-component system sensor protein [K03407; EC 2.7.13.3]
  XOC_2326: two-component system sensor protein CheA [K03407; EC 2.7.13.3]
  XOC_1591: chemotaxis protein [K03408]
  XOC_2049: chemotaxis signal transduction protein [K03408]
  XOC_2284: chemotaxis signal transduction protein [K03408]
  XOC_2306: chemotaxis protein [K03408]
  XOC_2304: two-component system response regulatory protein [K03413]
  XOC_2328: two-component system response regulatory protein [K03413]
  XOC_2327: chemotaxis phosphatase CheZ [K03414]
  XOC_1588: two-component system response regulatory protein [K03412; EC 3.1.1.61, 3.5.1.44]
  XOC_2278: two-component system response regulatory protein [K03412; EC 3.1.1.61, 3.5.1.44]
  XOC_4001: methyltransferase [K13924; EC 2.1.1.80, 3.1.1.61]
  XOC_2387: two-component system response regulatory protein [K03415]
  XOC_2279: chemotaxis protein [K03411; EC 3.5.1.44]
  cheR (XOC_1589): CheR methyltransferase, SAM binding domain protein [K00575; EC 2.1.1.80]
  XOC_2280: chemotaxis protein methyltransferase 2 [K00575; EC 2.1.1.80]
  fliG (XOC_2351): flagellar motor switch protein FliG [K02410]
  fliM (XOC_2345): flagellar motor switch protein FliM [K02416]
  XOC_2344: flagellar protein [K02417]
  XOC_2309: MotA protein [K02556]
  XOC_3964: flagellar motor component MotA [K02556]
  XOC_2308: flagellar motor protein MotB [K02557]
  XOC_3965: chemotaxis MotB protein [K02557]
